Ligand: NLGN1
Organism: Canis lupus familiaris

Receptors in cell-cell communication lists:
- NRXN1: listed by ConnectomeDB2025; inferred from the human pair; PMID 14522992, 16242404, 8576240
- NRXN2: listed by ConnectomeDB2025; inferred from the human pair; PMID 7736595, 8576240
- NRXN3: listed by ConnectomeDB2025; inferred from the human pair; PMID 8576240